Organism: Erythrocercus mccallii. Proteins placed by automatic annotation (unreviewed entries).

Other members. Genes: Cox7b (ERYMCC_R12182, A0A7K5PTK4), Cox6a1_0 (ERYMCC_R12169, A0A7K5PYE7), Cox5a (ERYMCC_R03912, A0A7K5PYL3), Cox7c (ERYMCC_R07158, A0A7K5Q0C9), Cox4i1 (ERYMCC_R01327, A0A7K5Q3N4), Cox8c (ERYMCC_R13141, A0A7K5Q7V8)

Pathway: oxidative phosphorylation (energy metabolism) in Erythrocercus mccallii.
